Organism: Leucocoprinus leucothites. Proteins placed by automatic annotation (unreviewed entries).

Sub-pathway: L-alpha-aminoadipate from 2-oxoglutarate
Step 1 of 5: homocitrate synthase (EC 2.3.3.14). Genes: D9756_003310 (A0A8H5G6M8)
  acetyl-CoA + 2-oxoglutarate + H2O = (2R)-homocitrate + CoA + H(+) [RHEA:12929]
Step 3 of 5: homoaconitate hydratase (EC 4.2.1.36). Genes: D9756_003330 (A0A8H5G719)
  (2R,3S)-homoisocitrate = cis-homoaconitate + H2O [RHEA:15485]

Sub-pathway: L-lysine from L-alpha-aminoadipate (fungal route)
Step 1 of 3: L-2-aminoadipate reductase (EC 1.2.1.95); L-aminoadipate-semialdehyde dehydrogenase (EC 1.2.1.31). Genes: D9756_008378 (A0A8H5D1H1)
  (S)-2-amino-6-oxohexanoate + AMP + diphosphate + NADP(+) = L-2-aminoadipate + NADPH + ATP + H(+) [RHEA:46936]
  (S)-2-amino-6-oxohexanoate + NADP(+) + H2O = L-2-aminoadipate + NADPH + 2 H(+) [RHEA:12304]
  (S)-2-amino-6-oxohexanoate + NAD(+) + H2O = L-2-aminoadipate + NADH + 2 H(+) [RHEA:12308]
Step 3 of 3: saccharopine dehydrogenase (NAD(+), L-lysine-forming) (EC 1.5.1.7). Genes: D9756_003935 (A0A8H5D8X6)
  L-saccharopine + NAD(+) + H2O = L-lysine + 2-oxoglutarate + NADH + H(+) [RHEA:12440]

Pathway: L-lysine biosynthesis via AAA pathway (amino-acid biosynthesis) in Leucocoprinus leucothites.
